# Protein homeostasis > protein quality control > ribosome-associated chaperone activities > NAC chaperone heterodimer > subunit beta

Organism: Chara braunii
Source: MapMan bin assignment (PLAZA 5.0)

Genes assigned to this bin (3):
- CBR_g45302
- CBR_g22490
- CBR_g53935

Identifier: 19.1.2.1.2
Parent bin: Protein homeostasis > protein quality control > ribosome-associated chaperone activities > NAC chaperone heterodimer
